Flp/Tad pili in Salinirubellus salinus ZS-35-S2

Genome GCF_025231485.1 (Euryarchaeota); 3 of 12 orthologous groups present.

- CpaA, Flp/Tad pilus assembly peptidase CpaA/TadV (COG4960): N0B31_RS18040 (WP_260593004.1, 360 aa)
- CpaF, Flp/Tad pilus assembly ATPase CpaF/TadA (COG4962): N0B31_RS01420 (WP_260594002.1, 616 aa)
- TadC, Flp/Tad pilus assembly platform protein TadC (COG2064): N0B31_RS02580 (WP_260594228.1, 674 aa)
Not found in this genome: CpaB (COG3745), CpaC (COG4964), CpaE (COG4963), Flp (COG3847), RcpB (COG6008), TadB (COG4965), TadD (COG5010), TadE (COG4961), TadF (COG6007)
